# Glycine, serine and threonine metabolism - Battus philenor (pipe-vine swallowtail)
KEGG pathway bphi00260
Organism: Battus philenor (pipe-vine swallowtail) (Eukaryotes > Animals > Insects > Lepidoptera)
Projected from a reference pathway through KEGG orthologs, so not all of it need apply to this organism.
Class: Metabolism > Amino acid metabolism

[Serine biosynthesis, glycerate-3P => serine (module M00020, complete in this genome)]
(1) 3-Phospho-D-glycerate <=> 3-Phosphonooxypyruvate. 3-Phospho-D-glycerate + NAD+ <=> 3-Phosphonooxypyruvate + NADH + H+ (R01513, EC 1.1.1.95). Catalysed by D-3-phosphoglycerate dehydrogenase / 2-oxoglutarate reductase: 137921828.
(2) 3-Phosphonooxypyruvate <=> O-Phospho-L-serine. O-Phospho-L-serine + 2-Oxoglutarate <=> 3-Phosphonooxypyruvate + L-Glutamate (R04173, EC 2.6.1.52). Catalysed by phosphoserine aminotransferase: Psat1 (137931529).
(3) O-Phospho-L-serine => L-Serine. O-Phospho-L-serine + H2O <=> L-Serine + Orthophosphate (R00582, EC 3.1.3.3). Catalysed by phosphoserine phosphatase: aay (137933258).

[Glycine cleavage system (module M00621, complete in this genome)]
(1) Glycine + Lipoylprotein <=> [Protein]-S8-aminomethyldihydrolipoyllysine + CO2 (R03425, EC 1.4.4.2). Catalysed by glycine cleavage system P protein (glycine dehydrogenase): 137930785.
(2) [Protein]-S8-aminomethyldihydrolipoyllysine + Tetrahydrofolate <=> Dihydrolipoylprotein + 5,10-Methylenetetrahydrofolate + Ammonia (R04125, EC 2.1.2.10). Catalysed by glycine cleavage system T protein (aminomethyltransferase): 137920238.
(3) Dihydrolipoylprotein => Lipoylprotein. Dihydrolipoylprotein + NAD+ <=> Lipoylprotein + NADH + H+ (R03815, EC 1.8.1.4). Catalysed by dihydrolipoyl dehydrogenase: DLDH (137931230).
(4) From the substrate of step 2: Glycine + Tetrahydrofolate => Ammonia + 5,10-Methylenetetrahydrofolate. Glycine + Tetrahydrofolate + NAD+ <=> 5,10-Methylenetetrahydrofolate + Ammonia + CO2 + NADH + H+ (R01221, EC 1.4.1.27). Catalysed by glycine cleavage system P protein (glycine dehydrogenase): 137930785; dihydrolipoyl dehydrogenase: DLDH; glycine cleavage system T protein (aminomethyltransferase): 137920238; glycine cleavage system H protein: 137919388, 137933654.

[Cysteine biosynthesis, homocysteine + serine => cysteine (module M00338, complete in this genome)]
(1) L-Serine + L-Homocysteine => L-Cystathionine. L-Serine + L-Homocysteine <=> L-Cystathionine + H2O (R01290, EC 4.2.1.22). Catalysed by cystathionine beta-synthase: 137919692.
(2) L-Cystathionine <=> L-Cysteine. L-Cystathionine + H2O <=> L-Cysteine + Ammonia + 2-Oxobutanoate (R01001, EC 4.4.1.1). Catalysed by cystathionine gamma-lyase: Cth (137926572).

[Further reactions]
Glycine <=> L-Serine. 5,10-Methylenetetrahydrofolate + Glycine + H2O <=> Tetrahydrofolate + L-Serine (R00945, EC 2.1.2.1). Catalysed by glycine hydroxymethyltransferase: Shmt (137932001).
L-Serine => Pyruvate. L-Serine <=> Pyruvate + Ammonia (R00220, EC 4.3.1.19). Catalysed by threonine dehydratase: Srr (137919688), 137919696, 137919697, 137920031, 137920032.
Sarcosine => Glycine. Sarcosine + Tetrahydrofolate + Electron-transferring flavoprotein <=> Glycine + 5,10-Methylenetetrahydrofolate + Reduced electron-transferring flavoprotein (R00611, EC 1.5.8.3). Catalysed by sarcosine dehydrogenase: Sardh (137929591).
Betaine aldehyde => Betaine. Betaine aldehyde + NAD+ + H2O <=> Betaine + NADH + 2 H+ (R02565, EC 1.2.1.8). Catalysed by aldehyde dehydrogenase family 7 member A1: Aldh7A1 (137930269).
Betaine aldehyde => Betaine. Betaine aldehyde + NADP+ + H2O <=> Betaine + NADPH + 2 H+ (R02566, EC 1.2.1.8). Catalysed by aldehyde dehydrogenase family 7 member A1: Aldh7A1.
L-Threonine <=> Glycine. L-Threonine <=> Glycine + Acetaldehyde (R00751, EC 4.1.2.48). Catalysed by threonine aldolase: 137932127.
Glycine => Glyoxylate. Glycine + H2O + Oxygen <=> Glyoxylate + Ammonia + Hydrogen peroxide (R00366, EC 1.4.3.3). Catalysed by D-amino-acid oxidase: Daao2 (137923334).
Glycine <=> Sarcosine. S-Adenosyl-L-methionine + Glycine <=> S-Adenosyl-L-homocysteine + Sarcosine (R00367, EC 2.1.1.20). Catalysed by glycine N-methyltransferase: Gnmt (137928828).
Glycine <=> L-2-Amino-3-oxobutanoic acid. Acetyl-CoA + Glycine <=> CoA + L-2-Amino-3-oxobutanoic acid (R00371, EC 2.3.1.29). Catalysed by glycine C-acetyltransferase: Gcat (137921540).
Aminoacetone => Methylglyoxal. Aminoacetone + H2O + Oxygen <=> Methylglyoxal + Ammonia + Hydrogen peroxide (R02529, EC 1.4.3.4). Catalysed by monoamine oxidase: shps (137926755).
Glycine <=> Glyoxylate. Glycine + 2-Oxoglutarate <=> Glyoxylate + L-Glutamate (R00372, EC 2.6.1.44). Catalysed by alanine-glyoxylate transaminase / (R)-3-amino-2-methylpropionate-pyruvate transaminase: 137919586; alanine-glyoxylate transaminase / serine-glyoxylate transaminase / serine-pyruvate transaminase: Agxt (137933400).
Glycine => 5-Aminolevulinate. Succinyl-CoA + Glycine <=> 5-Aminolevulinate + CoA + CO2 (R00830, EC 2.3.1.37). Catalysed by 5-aminolevulinate synthase: Alas (137931570).
Glycine <=> L-Allothreonine. L-Allothreonine <=> Glycine + Acetaldehyde (R06171, EC 4.1.2.48). Catalysed by threonine aldolase: 137932127.
L-Threonine => 2-Oxobutanoate. L-Threonine <=> 2-Oxobutanoate + Ammonia (R00996, EC 4.3.1.19). Catalysed by threonine dehydratase: Srr, 137919696, 137919697, 137920031, 137920032.
L-Threonine => L-2-Amino-3-oxobutanoic acid. L-Threonine + NAD+ <=> L-2-Amino-3-oxobutanoic acid + NADH + H+ (R01465, EC 1.1.1.103). Catalysed by threonine 3-dehydrogenase: Tdh (137922380).
L-Serine <=> Hydroxypyruvate. L-Serine + Pyruvate <=> Hydroxypyruvate + L-Alanine (R00585, EC 2.6.1.51). Catalysed by alanine-glyoxylate transaminase / serine-glyoxylate transaminase / serine-pyruvate transaminase: Agxt.
L-Serine <=> Glycine. L-Serine + Glyoxylate <=> Hydroxypyruvate + Glycine (R00588, EC 2.6.1.45). Catalysed by alanine-glyoxylate transaminase / serine-glyoxylate transaminase / serine-pyruvate transaminase: Agxt.
L-Serine => L-Cysteine. L-Serine + Hydrogen sulfide <=> L-Cysteine + H2O (R00891, EC 4.2.1.22). Catalysed by cystathionine beta-synthase: 137919692.
D-Glycerate <=> Hydroxypyruvate. D-Glycerate + NAD+ <=> Hydroxypyruvate + NADH + H+ (R01388, EC 1.1.1.81). Catalysed by glyoxylate/hydroxypyruvate reductase: 137918637, 137918764, 137918897.
D-Glycerate <=> Hydroxypyruvate. D-Glycerate + NADP+ <=> Hydroxypyruvate + NADPH + H+ (R01392, EC 1.1.1.79, 1.1.1.81). Catalysed by glyoxylate/hydroxypyruvate reductase: 137918637, 137918764, 137918897.
D-Glycerate => 2-Phospho-D-glycerate. D-Glycerate + ATP <=> 2-Phospho-D-glycerate + ADP (R08572, EC 2.7.1.165). Catalysed by glycerate 2-kinase: 137925930.
2-Phospho-D-glycerate <=> 3-Phospho-D-glycerate (R01518, EC 5.4.2.11). Catalysed by 2,3-bisphosphoglycerate-dependent phosphoglycerate mutase: Pglym (137923931).

[Modules complete in this genome]
Serine biosynthesis, glycerate-3P => serine (M00020)
Cysteine biosynthesis, homocysteine + serine => cysteine (M00338)
Glycine cleavage system (M00621)
